Galactose metabolism in Flavivirga aquatica

Class: Carbohydrate metabolism. Proteins placed by automatic annotation (unreviewed entries).

Member: UDP-glucose--hexose-1-phosphate uridylyltransferase (EC 2.7.7.12). Genes: A8C32_01955 (A0A1E5TA72)
  alpha-D-galactose 1-phosphate + UDP-alpha-D-glucose = alpha-D-glucose 1-phosphate + UDP-alpha-D-galactose [RHEA:13989]
Member: UDP-glucose 4-epimerase (EC 5.1.3.2). Genes: A8C32_15255 (A0A1E5T914)
  UDP-alpha-D-glucose = UDP-alpha-D-galactose [RHEA:22168]
